Organism: Nocardia terpenica. Proteins placed by automatic annotation (unreviewed entries).

Sub-pathway: ppGpp from GTP
Step 1 of 2: GTP diphosphokinase (EC 2.7.6.5). Genes: AWN90_26010 (A0A161WN16)
  GTP + ATP = guanosine 3'-diphosphate 5'-triphosphate + AMP [RHEA:22088]

Pathway: ppGpp biosynthesis (purine metabolism) in Nocardia terpenica.
